AGORA2 Bacteroides ovatus ERR2230063: Vitamin B6 metabolism
Organism: Bacteroides ovatus ERR2230063
13 reactions and 8 genes.

1. Erythrose 4-phosphate dehydrogenase (E4PD), EC 1.2.1.72
   D-Erythrose 4-phosphate + H2O + NAD+ <=> 4-Phospho-D-erythronate + 2 H+ + NADH  (cytosol)
   Genes: ERR2230063.contigs.RAST.CDS.4100

2. Erythronate 4-phosphate (4per) dehydrogenase (PERD), EC 1.1.1.290
   4-Phospho-D-erythronate + NAD+ <=> H+ + NADH + 2-Oxo-3-hydroxy-4-phosphobutanoate  (cytosol)
   Genes: ERR2230063.contigs.RAST.CDS.5400

3. O-Phospho-4-hydroxy-L-threonine:2-oxoglutarate aminotransferase (OHPBAT), EC 2.6.1.52
   L-glutamate + 2-Oxo-3-hydroxy-4-phosphobutanoate <=> 2-Oxoglutarate + O-Phospho-4-hydroxy-L-threonine  (cytosol)
   Genes: ERR2230063.contigs.RAST.CDS.4480

4. 4-Hydroxy-L-threonine synthase (4HTHRS), EC 4.2.3.1
   H2O + O-Phospho-4-hydroxy-L-threonine => 4-Hydroxy-L-threonine + phosphate  (cytosol)
   Genes: ERR2230063.contigs.RAST.CDS.2840

5. NAD-dependent threonine 4-phosphate dehydrogenase (PHTHRDH), EC 1.1.1.262
   NAD+ + O-Phospho-4-hydroxy-L-threonine <=> 2-Amino-3-oxo-4-phosphonooxybutyrate + H+ + NADH  (cytosol)
   Genes: ERR2230063.contigs.RAST.CDS.4202

6. pyridoxine 5-phosphate synthase (PDX5PSYN), EC 2.6.99.2
   3-Amino-2-oxopropyl phosphate + 1-deoxy-D-xylulose 5-phosphate => 2 H2O + H+ + Pyridoxine 5-phosphate + phosphate  (cytosol)
   Genes: ERR2230063.contigs.RAST.CDS.3096

7. Pyridoxine 5-Phosphate Oxidase (PDX5PO), EC 1.4.3.5
   O2 + Pyridoxine 5-phosphate => Hydrogen peroxide + Pyridoxal 5-phosphate  (cytosol)
   Genes: ERR2230063.contigs.RAST.CDS.680

8. pyridoxine 5-phosphate oxidase (anaerboic (PDX5PO2), EC 1.4.3.5
   NAD+ + Pyridoxine 5-phosphate => H+ + NADH + Pyridoxal 5-phosphate  (cytosol)

9. Pyridoxine biosynthesis glutamine amidotransferase (PLPS), EC 2.4.2.-
   Glyceraldehyde 3-phosphate + L-glutamine + D-ribulose 5-phosphate(2-) => L-glutamate + 3 H2O + H+ + phosphate + Pyridoxal 5-phosphate  (cytosol)

10. Pyridoxamine Kinase (PYDAMK), EC 2.7.1.35
   ATP + Pyridoxamine => ADP + H+ + Pyridoxamine 5-phosphate  (cytosol)
   Genes: ERR2230063.contigs.RAST.CDS.4296

11. Pyridoxamine 5-Phosphate Oxidase (PYAM5POr), EC 1.4.3.5
   H2O + O2 + Pyridoxamine 5-phosphate => Hydrogen peroxide + Ammonium + Pyridoxal 5-phosphate  (cytosol)
   Genes: ERR2230063.contigs.RAST.CDS.680

12. Pyridoxal Kinase (PYDXK), EC 2.7.1.35
   ATP + Pyridoxal => ADP + H+ + Pyridoxal 5-phosphate  (cytosol)
   Genes: ERR2230063.contigs.RAST.CDS.4296

13. Pyridoxine Kinase (PYDXNK), EC 2.7.1.35
   ATP + Pyridoxine => ADP + H+ + Pyridoxine 5-phosphate  (cytosol)
   Genes: ERR2230063.contigs.RAST.CDS.4296